A KEGG organism pathway
Organism: Xenopus laevis (African clawed frog) (Eukaryotes > Animals > Amphibians > Anura)
The steps and any description are KEGG's general ones. This genome's genes are matched to them by orthology.

Interactions and regulation (reference wiring, genes placed by orthology)
- sec13.L group (sec13.L, sec13.S, sec31a.L, sec31b.S, sec31b.L) binds sec23a.L group (sec23a.L, sec23b.L, sec23a.S, sec24a.S, sec24c.L, sec24b.S, sec24d.S, sec24b.L, sec24a.L, sec24d.L, sec24c.S, 108700309 [SEC23]) and sar1a.L/sar1b.L/sar1a.S.
- preb.L activates sar1a.L/sar1b.L/sar1a.S.
- ero1b.L/108698765 [ERO1L] activates p4hb.S group (p4hb.S, p4hb.L, pdia4.L, pdia6.S, pdia6.L, erp29.S, txndc5.S, txndc5.L).
- bcap31.S/bcap31.L binds the complex of ssr1.L group (ssr1.L, ssr1.S, ssr2.S, ssr3.S, ssr3.L, ssr4.L, 121397593 [SSR2]) + sec61a1.L group (sec61a1.L, sec61a1.S, sec61b.L, sec61g.S, sec61g.L).
- svip.S inhibits ubxn4.L group (ubxn4.L, ubxn1.S, ubxn1.L, ubxn4.S, ubxn2a.S, ubxn2a.L, ubxn6.L, ubxn6.S, ubxn8.L, nsfl1c.S, nsfl1c.L) and nploc4.S/nploc4.L.
- svip.S binds vcp.L/vcp.S.
- ubxn4.L group binds vcp.L/vcp.S.
- nploc4.S/nploc4.L binds vcp.L/vcp.S and ufd1.S/ufd1.L.
- eif2ak3.L/eif2ak3.S phosphorylates eif2s1.L/eif2s1.S/108699292 [EIF2S1].
- eif2ak3.L/eif2ak3.S activates nfe2l2.L/nfe2l2.S.
- eif2s1.L/eif2s1.S/108699292 [EIF2S1] activates atf4.L/atf4.S.
- atf4.L/atf4.S activates ddit3.S/ddit3.L.
- ddit3.S/ddit3.L inhibits bcl2.S/bcl2.L.
- nfe2l2.L/nfe2l2.S activates ddit3.S/ddit3.L.
- wfs1.S/wfs1.L inhibits atf6.L group (atf6.L, atf6.S, atf6b.L, atf6b.S).
- atf6.L group activates ddit3.S/ddit3.L.
- ern1.L group (ern1.L, ern2.L, ern1.S, ern2.S) activates traf2.L/traf2.S and xbp1.L.
- traf2.L/traf2.S activates 108717885 [MAP3K5].
- 108717885 [MAP3K5] activates map2k7.S/map2k7.L.
- map2k7.S/map2k7.L activates mapk10.S group (mapk10.S, mapk10.L, mapk8.L, mapk8.S).
- xbp1.L activates ddit3.S/ddit3.L.
- bcl2.S/bcl2.L inhibits bax.L/bax.S/bak1.S.
- bax.L/bax.S/bak1.S activates capn1.L group (capn1.L, capn11.S, capn11.L, capn1.S, XB5844015.L, capn8.5.L, capn2.S, capn2.L).

Genes
- dnajb11.L (100036945): uncharacterized protein LOC100036945 [K09517]
- ganab.L (100037025): neutral alpha-glucosidase AB precursor [K05546; EC 3.2.1.207]
- ubxn6.L (100037069): UBX domain protein 6 L homeolog [K14011]
- marchf6.L (100037143): E3 ubiquitin-protein ligase MARCH6 [K10661; EC 2.3.2.27]
- ube2j1.L (100049091): ubiquitin conjugating enzyme E2 J1 L homeolog [K10578; EC 2.3.2.23]
- edem1.L (100049149): ER degradation enhancing alpha-mannosidase like protein 1 L homeolog precursor [K10084]
- rnf5.L (100049739): ring finger protein 5 L homeolog [K10666; EC 2.3.2.27]
- krtcap2.L (100049762): uncharacterized protein LOC100049762 [K28202]
- ube2d4.L (100101299): ubiquitin-conjugating enzyme E2 D4 [K06689; EC 2.3.2.23]
- XB5844015.L (100127267): calpain-2 catalytic subunit [K03853; EC 3.4.22.53]
- ckap4.S (100127315): uncharacterized protein LOC100127315 [K13999]
- erlec1.L (100137614): endoplasmic reticulum lectin 1-like isoform X2 [K14008]
- os9.S (100137648): protein OS-9 isoform X1 [K10088]
- ubxn2a.S (100144882): UBX domain-containing protein 2A [K24349]
- plaa.L (100158335): phospholipase A2-activating protein L homeolog [K14018]
- hspbp1.L (100158355): HSPA (heat shock 70kDa) binding protein, cytoplasmic cochaperone 1 L homeolog [K09562]
- mogs.L (100158418): mannosyl-oligosaccharide glucosidase [K01228; EC 3.2.1.106]
- bag1.L (100174792): BAG family molecular chaperone regulator 1 isoform X1 [K09555]
- bcl2.S (100271914): B-cell CLL/lymphoma 2 S homeolog [K02161]
- sec61g.S (100329133): Sec61 translocon gamma subunit S homeolog [K07342]
- stt3b.S (100380973): dolichyl-diphosphooligosaccharide--protein glycosyltransferase subunit STT3B [K07151; EC 2.4.99.18]
- hspa1a.S (100381020): heat shock protein family A (Hsp70) member 1A S homeolog [K03283]
- derl2.L (100381029): derlin-2 [K13989]
- sec24a.S (100381056): protein transport protein Sec24A isoform X1 [K14007]
- dnajc5b.S (108695318): dnaJ homolog subfamily C member 5 [K09525]
- dnajb12.L (108696229): dnaJ homolog subfamily B member 12 [K09518]
- sar1a.L (108696235): GTP-binding protein SAR1a [K07953; EC 3.6.5.-]
- sec24c.L (108696249): protein transport protein Sec24C isoform X1 [K14007]
- ube4b.L (108696352): ubiquitin conjugation factor E4 B isoform X1 [K10597; EC 2.3.2.27]
- hyou1.L (108696454): hypoxia up-regulated protein 1-like isoform X1 [K09486]
- cryab.L (108696488): alpha-crystallin B chain isoform X1 [K09542]
- bax.L (108696744): apoptosis regulator BAX-like [K02159]
- hspa1a.L (108696811): heat shock cognate 71 kDa protein-like isoform X1 [K03283]
- ddost.L (108696873): dolichyl-diphosphooligosaccharide--protein glycosyltransferase 48 kDa subunit-like [K12670]
- 108697361: ubiquitin-conjugating enzyme E2 D4 [K06689; EC 2.3.2.23]
- fbxo2.S (108697559): F-box only protein 2 isoform X1 [K10099]
- cryab.S (108697581): LOW QUALITY PROTEIN: alpha-crystallin B chain [K09542]
- eif2ak3.L (108697591): eukaryotic translation initiation factor 2-alpha kinase 3 isoform X1 [K08860; EC 2.7.11.1]
- ube2j2.S (108697639): ubiquitin-conjugating enzyme E2 J2 [K04554; EC 2.3.2.23]
- traf2.L (108698135): TNF receptor-associated factor 2 [K03173; EC 2.3.2.27]
- atf6b.L (108698555): cyclic AMP-dependent transcription factor ATF-6 beta isoform X1 [K09049]
- 108698765: ERO1-like protein alpha [K10950; EC 1.8.4.-]
- hsp90aa1.L (108698781): heat shock protein HSP 90-alpha isoform X1 [K04079]
- sec23a.L (108699246): protein transport protein Sec23A [K14006]
- 108699292: eukaryotic translation initiation factor 2 subunit 1 isoform X3 [K03237]
- eif2s1.L (108699293): eukaryotic translation initiation factor 2 subunit 1 isoform X2 [K03237]
- atxn3.S (108699823): ataxin-3 isoform X3 [K11863; EC 3.4.22.-]
- magt1.S (108700070): magnesium transporter protein 1-like isoform X1 [K19478]
- atf6b.S (108700226): cyclic AMP-dependent transcription factor ATF-6 beta [K09049]
- 108700309: protein transport protein Sec23A [K14006]
- sel1l.S (108700486): protein sel-1 homolog 1 [K14026]
- dnajc5.L (108700946): dnaJ homolog subfamily C member 5-like [K09525]
- edem2.L (108701068): ER degradation-enhancing alpha-mannosidase-like protein 2 [K10085]
- ern1.L (108701211): serine/threonine-protein kinase/endoribonuclease IRE1 isoform X1 [K08852; EC 2.7.11.1, 3.1.26.-]
- ubxn4.L (108701283): UBX domain-containing protein 4 [K24348]
- dnajc10.L (108701402): dnaJ homolog subfamily C member 10-like [K09530; EC 1.8.4.-]
- ern2.L (108701627): serine/threonine-protein kinase/endoribonuclease IRE1 [K08852; EC 2.7.11.1, 3.1.26.-]
- nsfl1c.S (108702675): NSFL1 cofactor p47 [K14012]
- ern1.S (108702862): serine/threonine-protein kinase/endoribonuclease IRE1 isoform X1 [K08852; EC 2.7.11.1, 3.1.26.-]
- stub1.S (108703244): E3 ubiquitin-protein ligase CHIP [K09561; EC 2.3.2.27]
- mapk10.S (108704101): mitogen-activated protein kinase 10 isoform X1 [K04440; EC 2.7.11.24]
- rpn2.L (108704603): dolichyl-diphosphooligosaccharide--protein glycosyltransferase subunit 2 isoform X1 [K12667]
- wfs1.S (108706536): wolframin isoform X2 [K14020]
- tusc3.S (108706602): tumor suppressor candidate 3 [K19478]
- sec24b.S (108706700): protein transport protein Sec24B isoform X1 [K14007]
- sec24d.S (108706719): protein transport protein Sec24D [K14007]
- ube2d3.S (108706735): ubiquitin-conjugating enzyme E2 D2 isoform X2 [K06689; EC 2.3.2.23]
- ubxn6.S (108706808): UBX domain-containing protein 6 isoform X1 [K14011]
- dnaja1.S (108706814): dnaJ homolog subfamily A member 1 [K09502]
- ubqln1.S (108706983): ubiquilin-1 [K04523]
- erp29.S (108707172): endoplasmic reticulum resident protein 29 [K09586]
- derl2l.L (108707520): derlin-2 [K13989]
- cryaa.L (108707790): alpha-crystallin A chain [K09541]
- mbtps2.L (108708013): membrane-bound transcription factor site-2 protease [K07765; EC 3.4.24.85]
- man1c1.L (108708264): mannosyl-oligosaccharide 1,2-alpha-mannosidase IA [K01230; EC 3.2.1.113]
- ube2g1.L (108708357): ubiquitin-conjugating enzyme E2 G1 [K10575; EC 2.3.2.23]
- uggt2.L (108708482): UDP-glucose:glycoprotein glucosyltransferase 2 [K11718; EC 2.4.1.-]
- os9.L (108708596): protein OS-9 [K10088]
- derl2.S (108709664): LOW QUALITY PROTEIN: derlin-2 [K13989]
- ddit3.S (108709861): DNA damage-inducible transcript 3 protein [K04452]
- sec24b.L (108710148): protein transport protein Sec24B isoform X1 [K14007]
- sec24a.L (108710841): protein transport protein Sec24A [K14007]
- lman2.L (108710987): vesicular integral-membrane protein VIP36 isoform X1 [K10082]
- cplx3.L (108711320): protein ERGIC-53 isoform X1 [K10080]
- pdia3.L (108711434): protein disulfide-isomerase A3 [K08056; EC 5.3.4.1]
- mapk10.L (108711504): mitogen-activated protein kinase 10 L homeolog isoform 1 [K04440; EC 2.7.11.24]
- sec31a.L (108711672): protein transport protein Sec31A isoform X16 [K14005]
- dnajb1.L (108711682): dnaJ homolog subfamily B member 1 [K09507]
- skp1.S (108712619): S-phase kinase-associated protein 1 isoform X2 [K03094]
- map2k7.S (108712658): dual specificity mitogen-activated protein kinase kinase 7 isoform X1 [K04431; EC 2.7.12.2]
- ube2d4.S (108712728): ubiquitin-conjugating enzyme E2 D4 [K06689; EC 2.3.2.23]
- lman2.S (108713226): vesicular integral-membrane protein VIP36 [K10082]
- calr3.L (108714315): calreticulin [K08057]
- rbx1.L (108714482): E3 ubiquitin-protein ligase RBX1 [K03868; EC 2.3.2.32]
- atf6.L (108714495): cyclic AMP-dependent transcription factor ATF-6 alpha isoform X3 [K09054]
- sec13.L (108714639): protein SEC13 homolog [K14004]
- sec61a1.L (108714662): protein transport protein Sec61 subunit alpha [K10956]
- dad1.L (108714902): dolichyl-diphosphooligosaccharide--protein glycosyltransferase subunit dad1-like [K12668]
- calr3.S (108714990): calreticulin-like [K08057]
- ganab.S (108715138): neutral alpha-glucosidase AB isoform X1 [K05546; EC 3.2.1.207]
- svip.S (108715294): small VCP/p97-interacting protein [K14014]
- edem3.S (108715710): ER degradation-enhancing alpha-mannosidase-like protein 3 isoform X2 [K10086]
- rbx1.S (108715730): RING-box protein 1 [K03868; EC 2.3.2.32]
- edem1.S (108715849): ER degradation-enhancing alpha-mannosidase-like protein 1 [K10084]
- hsp90ab1.L (108716102): heat shock protein HSP 90-beta isoform X1 [K04079]
- ero1b.L (108716133): ERO1-like protein beta isoform X1 [K10976; EC 1.8.4.-]
- capn8.5.L (108716477): calpain-2 catalytic subunit [K03853; EC 3.4.22.53]
- man1a1.L (108716798): mannosyl-oligosaccharide 1,2-alpha-mannosidase IA [K01230; EC 3.2.1.113]
- bag2.L (108716921): BAG family molecular chaperone regulator 2 [K09556]
- uggt1.L (108717160): UDP-glucose:glycoprotein glucosyltransferase 1 isoform X1 [K11718; EC 2.4.1.-]
- capn2.S (108717697): calpain-2 catalytic subunit isoform X1 [K03853; EC 3.4.22.53]
- 108717885: mitogen-activated protein kinase kinase kinase 5 isoform X1 [K04426; EC 2.7.11.25]
- man1a1.S (108717911): mannosyl-oligosaccharide 1,2-alpha-mannosidase IA [K01230; EC 3.2.1.113]
- ube2j1.S (108717973): ubiquitin-conjugating enzyme E2 J1 isoform X1 [K10578; EC 2.3.2.23]
- bag2.S (108718008): BAG family molecular chaperone regulator 2 [K09556]
- dnajc5g.S (108718339): dnaJ homolog subfamily C member 5 [K09525]
- lman1.L (108718427): protein ERGIC-53 [K10080]
- dnajc1.L (108718804): dnaJ homolog subfamily C member 1 [K09521]
- dnajc5b.L (108718815): dnaJ homolog subfamily C member 5 [K09525]
- vcp.L (108718919): transitional endoplasmic reticulum ATPase [K13525]
- ngly1.L (108718927): peptide-N(4)-(N-acetyl-beta- glucosaminyl)asparagine amidase [K01456; EC 3.5.1.52]
- stt3b.L (108718938): dolichyl-diphosphooligosaccharide--protein glycosyltransferase subunit STT3B [K07151; EC 2.4.99.18]
- bcl2.L (108719105): apoptosis regulator Bcl-2 [K02161]
- txndc5.S (108720057): thioredoxin domain-containing protein 5 [K13984; EC 5.3.4.1]
- 121393044: heat shock 70 kDa protein-like [K03283]
- 121397593: translocon-associated protein subunit beta [K13250]
- bax.S (373637): BCL2-associated X protein L homeolog [K02159]
- cryaa.S (378668): crystallin alpha A S homeolog [K09541]
- canx.L (379102): calnexin L homeolog precursor [K08054]
- nfe2l2.L (379209): nuclear factor, erythroid 2 like 2 L homeolog [K05638]
- hspa8.L (379319): heat shock protein family A (Hsp70) member 8 L homeolog [K03283]
- rpn2.S (379348): ribophorin II S homeolog precursor [K12667]
- ssr2.S (379368): signal sequence receptor, beta precursor [K13250]
- dnaja2.L (379373): DnaJ heat shock protein family (Hsp40) member A2 L homeolog [K09503]
- ssr3.S (379415): signal sequence receptor gamma subunit b [K13251]
- p4hb.S (379505): uncharacterized protein LOC379505 precursor [K09580; EC 5.3.4.1]
- ssr1.L (379611): signal sequence receptor, alpha (translocon-associated protein alpha) L homeolog precursor [K13249]
- pdia3.S (379743): protein disulfide isomerase family A member 3 S homeolog precursor [K08056; EC 5.3.4.1]
- hspa5.S (379756): heat shock protein family A (Hsp70) member 5 S homeolog precursor [K09490; EC 5.6.1.10]
- hspa1l.S (379760): heat shock protein family A (Hsp70) member 1 like S homeolog [K03283]
- calr.S (379788): calreticulin precursor [K08057]
- dnajc3.L (379791): DnaJ heat shock protein family (Hsp40) member C3 L homeolog precursor [K09523]
- sec61b.L (379848): SEC61 translocon beta subunit L homeolog [K09481]
- mapk8.L (379876): mitogen-activated protein kinase 8 [K04440; EC 2.7.11.24]
- nsfl1c.L (379879): NSFL1 (p97) cofactor (p47) L homeolog [K14012]
- sec61a1.S (379936): Sec61 translocon alpha 1 subunit S homeolog [K10956]
- pdia6.S (379997): protein disulfide isomerase family A member 6 S homeolog precursor [K09584; EC 5.3.4.1]
- ssr3.L (380008): signal sequence receptor gamma subunit a [K13251]
- canx.S (380018): calnexin S homeolog precursor [K08054]
- dnaja1.L (380057): DnaJ heat shock protein family (Hsp40) member A1 L homeolog [K09502]
- nploc4.S (380119): NPL4 homolog, ubiquitin recognition factor S homeolog [K14015]
- sec13.S (380134): SEC13 homolog, nuclear pore and COPII coat complex component S homeolog [K14004]
- txndc5.L (380136): thioredoxin domain containing 5 L homeolog precursor [K13984; EC 5.3.4.1]
- capn1.L (380177): calpain 1, (mu/I) large subunit L homeolog [K01367; EC 3.4.22.52]
- xbp1.L (380215): X-box binding protein 1 L homeolog [K09027]
- dnaja2.S (380317): DnaJ subfamily A member 2 [K09503]
- eif2s1.S (380444): eukaryotic translation initiation factor 2 subunit 1 [K03237]
- calr.L (380458): calreticulin precursor [K08057]
- vcp.S (380491): transitional endoplasmic reticulum ATPase [K13525]
- ubqln4.L (380499): ubiquilin 4 L homeolog [K04523]
- ube2g1.S (380500): ubiquitin conjugating enzyme E2 G1 S homeolog [K10575; EC 2.3.2.23]
- skp1.L (380538): S-phase kinase-associated protein 1 [K03094]
- sar1b.L (387598): secretion associated, Ras related GTPase 1B L homeolog [K07953; EC 3.6.5.-]
- lman1.S (394295): lectin, mannose binding 1 S homeolog precursor [K10080]
- map2k7.L (394391): dual specificity mitogen-activated protein kinase kinase 7 [K04431; EC 2.7.12.2]
- herpud1.S (394410): homocysteine inducible ER protein with ubiquitin like domain 1 S homeolog [K14027]
- sec61g.L (394424): protein transport protein Sec61 subunit gamma [K07342]
- dad1.S (397721): dolichyl-diphosphooligosaccharide--protein glycosyltransferase subunit dad1 [K12668]
- ubqln4.S (397796): ubiquilin 4 S homeolog [K04523]
- hspa5.L (397850): endoplasmic reticulum chaperone BiP precursor [K09490; EC 5.6.1.10]
- ssr4.L (397945): signal sequence receptor, delta L homeolog precursor [K04571]
- tram1.S (398230): translocation associated membrane protein 1 S homeolog [K14010]
- capn11.S (398288): calpain 11, (mu/I) large subunit a S homeolog [K01367; EC 3.4.22.52]
- hsp70.L (398343): heat shock 70 kDa protein [K03283]
- mapk8.S (398499): mitogen-activated protein kinase 8-like isoform X1 [K04440; EC 2.7.11.24]
- rad23b.S (398507): RAD23 homolog B, nucleotide excision repair protein S homeolog [K10839]
- rpn1.L (398514): dolichyl-diphosphooligosaccharide--protein glycosyltransferase subunit 1 precursor [K12666]
- rpn1.S (398521): ribophorin I S homeolog precursor [K12666]
- hyou1.S (398531): hypoxia up-regulated protein 1 isoform X1 [K09486]
- ddit3.L (398615): DNA damage inducible transcript 3 L homeolog [K04452]
- herpud1.L (398629): homocysteine inducible ER protein with ubiquitin like domain 1 L homeolog [K14027]
- rrbp1.L (398737): ribosome-binding protein 1 [K14000]
- hsp90b1.S (398753): uncharacterized protein LOC398753 precursor [K09487]
- capn11.L (398772): calpain 11, (mu/I) large subunit a L homeolog [K01367; EC 3.4.22.52]
- amfr.L (398777): autocrine motility factor receptor L homeolog [K10636; EC 2.3.2.36]
- atf4.L (398804): activating transcription factor 4 L homeolog [K04374]
- ufd1.S (399034): ubiquitin fusion degradation protein 1 homolog [K14016]
- capn2.L (399075): calpain 2 L homeolog [K03853; EC 3.4.22.53]
- dnajc5.S (399123): dnaJ homolog subfamily C member 5 [K09525]
- ufd1.L (399159): ubiquitin recognition factor in ER-associated degradation protein 1 [K14016]
- ssr1.S (399231): signal sequence receptor, alpha (translocon-associated protein alpha) S homeolog precursor [K13249]
- stt3a.L (399234): STT3A, subunit of the oligosaccharyltransferase complex (catalytic) L homeolog [K07151; EC 2.4.99.18]
- p4hb.L (399248): prolyl 4-hydroxylase subunit beta L homeolog precursor [K09580; EC 5.3.4.1]
- hsp90b1.L (399408): heat shock protein 90kDa beta family member 1 L homeolog precursor [K09487]
- ube2d3.L (403384): ubiquitin-conjugating enzyme E2 D2 [K06689; EC 2.3.2.23]
- eif2ak3.S (403386): eukaryotic translation initiation factor 2-alpha kinase 3 isoform X1 [K08860; EC 2.7.11.1]
- sil1.L (414657): nucleotide exchange factor SIL1 precursor [K14001]
- XB22063322.L (431836): uncharacterized protein LOC431836 precursor [K09523]
- syvn1.L (431869): E3 ubiquitin-protein ligase synoviolin A [K10601; EC 2.3.2.27]
- man1c1.S (431910): uncharacterized protein LOC431910 [K01230; EC 3.2.1.113]
- traf2.S (431974): TNF receptor associated factor 2 S homeolog [K03173; EC 2.3.2.27]
- dnajc10.S (431990): dnaJ homolog subfamily C member 10 precursor [K09530; EC 1.8.4.-]
- dnajb2.L (432145): DnaJ heat shock protein family (Hsp40) member B2 L homeolog [K09508]
- sec31b.S (432348): SEC31 homolog B, COPII coat complex component S homeolog [K14005]
- plaa.S (443698): phospholipase A-2-activating protein isoform X1 [K14018]
- amfr.S (443813): autocrine motility factor receptor S homeolog [K10636; EC 2.3.2.36]
- ubxn1.S (443814): UBX domain-containing protein 1-A [K24348]
- derl1.S (443827): Derlin-1 [K11519]
- sec63.S (443902): SEC63 homolog, protein translocation regulator S homeolog [K09540]
- edem3.L (443907): ER degradation-enhancing alpha-mannosidase-like protein 3 precursor [K10086]
- hsph1.L (444063): heat shock 105kD [K09485]
- ern2.S (444075): endoplasmic reticulum to nucleus signaling 2 S homeolog precursor [K08852; EC 2.7.11.1, 3.1.26.-]
- atxn3.L (444085): ataxin-3 isoform X1 [K11863; EC 3.4.22.-]
- tmem258.L (444157): transmembrane protein 258 [K26502]
- ostc.L (444229): oligosaccharyltransferase complex subunit ostc-A [K26501]
- dnajc1.S (444260): DnaJ heat shock protein family (Hsp40) member C1 S homeolog precursor [K09521]
- ddost.S (444283): dolichyl-diphosphooligosaccharide--protein glycosyltransferase 48 kDa subunit precursor [K12670]
- rrbp1.S (444366): ribosome binding protein 1 S homeolog [K14000]
- dnajb12.S (444375): DnaJ heat shock protein family (Hsp40) member B12 S homeolog [K09518]
- preb.L (444485): prolactin regulatory element binding L homeolog [K14003]
- bcap31.S (444602): B-cell receptor-associated protein 31 [K14009]
- prkcsh.S (444614): protein kinase C substrate 80K-H S homeolog precursor [K08288]
- ubxn1.L (444653): UBX domain-containing protein 1-B [K24348]
- rnf185.S (444664): ring finger protein 185 S homeolog [K10666; EC 2.3.2.27]
- uggt2.S (444697): UDP-glucose glycoprotein glucosyltransferase 2 S homeolog [K11718; EC 2.4.1.-]
- nfe2l2.S (444736): nuclear factor, erythroid 2 like 2 S homeolog [K05638]
- dnajb11.S (444772): DnaJ heat shock protein family (Hsp40) member B11 S homeolog [K09517]
- derl1.L (444811): derlin 1 L homeolog [K11519]
- sec23b.L (444834): Sec23 homolog B, COPII coat complex component L homeolog [K14006]
- ubxn4.S (446223): UBX domain-containing protein 4 isoform X1 [K24348]
- hspb6.L (446313): heat shock protein family B (small) member 6 L homeolog [K09542]
- bcap31.L (446331): B cell receptor associated protein 31 L homeolog [K14009]
- man1a2.L (446337): mannosidase, alpha, class 1A, member 2 L homeolog [K01230; EC 3.2.1.113]
- ube2d1.L (446340): ubiquitin conjugating enzyme E2 D1 L homeolog [K06689; EC 2.3.2.23]
- ube2g2.L (446360): ubiquitin conjugating enzyme E2 G2 L homeolog [K04555; EC 2.3.2.23]
- hsp90ab1.S (446459): heat shock protein 90kDa alpha family class B member 1 S homeolog [K04079]
- tram1.L (446460): translocating chain-associated membrane protein 1-like 1 [K14010]
- pdia6.L (446478): protein disulfide isomerase family A member 6 L homeolog precursor [K09584; EC 5.3.4.1]
- hsph1.S (446527): heat shock 105kD [K09485]
- ubxn2a.L (446589): UBX domain protein 2A L homeolog [K24349]
- sec62.L (446660): SEC62 homolog, preprotein translocation factor L homeolog [K12275]
- sec62.S (446676): SEC62 homolog, preprotein translocation factor S homeolog [K12275]
- sec24d.L (446945): protein transport protein Sec24D [K14007]
- ubxn8.L (446946): UBX domain-containing protein 8 [K24351]
- ubqln1.L (446997): ubiquilin 1 L homeolog [K04523]
- prkcsh.L (447013): protein kinase C substrate 80K-H L homeolog precursor [K08288]
- selenos.L (447014): selenoprotein S L homeolog [K14025]
- mbtps1.L (447205): membrane-bound transcription factor site-1 protease preproprotein [K08653; EC 3.4.21.112]
- capn1.S (447208): calpain-1 catalytic subunit [K01367; EC 3.4.22.52]
- dnajc5g.L (447223): DnaJ heat shock protein family (Hsp40) member C5 gamma L homeolog [K09525]
- man1b1.L (447291): mannosidase, alpha, class 1B, member 1 L homeolog [K23741; EC 3.2.1.209]
- selenos.S (447390): selenoprotein S S homeolog [K14025]
- sec31b.L (447425): SEC31 homolog B, COPII coat complex component L homeolog [K14005]
- sar1a.S (447508): secretion associated, Ras related GTPase 1A S homeolog [K07953; EC 3.6.5.-]
- sec24c.S (447693): SEC24 homolog C, COPII coat complex component S homeolog [K14007]
- magt1.L (494750): magnesium transporter protein 1 precursor [K19478]
- nploc4.L (494816): uncharacterized protein LOC494816 [K14015]
- syvn1.S (494996): E3 ubiquitin-protein ligase synoviolin B [K10601; EC 2.3.2.27]
- pdia4.L (495169): protein disulfide isomerase family A member 4 L homeolog precursor [K09582; EC 5.3.4.1]
- rnf185.L (495261): ring finger protein 185 L homeolog [K10666; EC 2.3.2.27]
- sec63.L (495416): SEC63 homolog, protein translocation regulator L homeolog [K09540]
- ube2j2.L (495424): ubiquitin conjugating enzyme E2 J2 L homeolog [K04554; EC 2.3.2.23]
- fbxo6.S (495428): F-box protein 6 S homeolog [K10100]
- erlec1.S (495829): endoplasmic reticulum lectin 1 precursor [K14008]
- atf6.S (496056): activating transcription factor 6 S homeolog [K09054]
- ostc.S (496140): oligosaccharyltransferase complex subunit ostc-B [K26501]
- rnf5.S (733145): E3 ubiquitin-protein ligase RNF5 [K10666; EC 2.3.2.27]
- ngly1.S (733299): N-glycanase 1 S homeolog [K01456; EC 3.5.1.52]
- tusc3.L (733408): tumor suppressor candidate 3 [K19478]
- stub1.L (733415): E3 ubiquitin-protein ligase CHIP [K09561; EC 2.3.2.27]
- atf4.S (734165): activating transcription factor 4 S homeolog [K04374]
- cul1.S (734414): cullin 1 S homeolog [K03347]
- ckap4.L (734416): cytoskeleton-associated protein 4 L homeolog [K13999]
- rad23b.L (734481): uncharacterized protein LOC734481 [K10839]
- cul1.L (734526): uncharacterized protein LOC734526 [K03347]
- bak1.S (734644): BCL2 antagonist/killer 1 S homeolog [K14021]
- wfs1.L (734911): Wolfram syndrome 1 (wolframin) L homeolog [K14020]
- man1a2.S (734993): uncharacterized protein LOC734993 [K01230; EC 3.2.1.113]
- sel1l.L (735099): sSEL1L adaptor subunit of ERAD E3 ubiquitin ligase L homeolog precursor [K14026]
- stt3a.S (779022): dolichyl-diphosphooligosaccharide--protein glycosyltransferase subunit STT3A isoform X1 [K07151; EC 2.4.99.18]
- sec23a.S (779038): protein transport protein Sec23B [K14006]
- yod1.L (779300): ubiquitin thioesterase OTU1 [K13719; EC 3.1.2.-]

Compounds on the reference map, across all species
Calcium cation; (Glc)3 (GlcNAc)2 (Man)9 (Asn)1; (Glc)1 (GlcNAc)2 (Man)9 (Asn)1; (GlcNAc)2 (Man)9 (Asn)1; (GlcNAc)2 (Man)5 (Asn)1; (GlcNAc)2 (Man)8 (Asn)1

This pathway is Protein processing in endoplasmic reticulum - Xenopus laevis (African clawed frog).
KEGG pathway xla04141
Class: Genetic Information Processing > Folding, sorting and degradation

The endoplasmic reticulum (ER) is a subcellular organelle where proteins are folded with the help of lumenal chaperones. Newly synthesized peptides enter the ER via the sec61 pore and are glycosylated. Correctly folded proteins are packaged into transport vesicles that shuttle them to the Golgi complex. Misfolded proteins are retained within the ER lumen in complex with molecular chaperones. Proteins that are terminally misfolded bind to BiP and are directed toward degradation through the proteasome in a process called ER-associated degradation (ERAD). Accumulation of misfolded proteins in the ER causes ER stress and activates a signaling pathway called the unfolded protein response (UPR). In certain severe situations, however, the protective mechanisms activated by the UPR are not sufficient to restore normal ER function and cells die by apoptosis.

Related pathways
- N-Glycan biosynthesis; Proteasome; Protein export; Apoptosis

References
- Naidoo N. ER and aging-Protein folding and the ER stress response. Ageing Res Rev 8:150-9 (2009) doi:10.1016/j.arr.2009.03.001
- Malhotra JD and Kaufman RJ. The endoplasmic reticulum and the unfolded protein response. Semin Cell Dev Biol 18:716-31 (2007) doi:10.1016/j.semcdb.2007.09.003
- Maattanen P et al. Protein quality control in the ER: the recognition of misfolded proteins. Semin Cell Dev Biol 21:500-11 (2010) doi:10.1016/j.semcdb.2010.03.006
- Stolz A and Wolf DH. Endoplasmic reticulum associated protein degradation: a chaperone assisted journey to hell. Biochim Biophys Acta 1803:694-705 (2010) doi:10.1016/j.bbamcr.2010.02.005
- Dejgaard K et al. Organization of the Sec61 translocon, studied by high resolution native electrophoresis. J Proteome Res 9:1763-71 (2010) doi:10.1021/pr900900x
